7,8-dihydroneopterin triphosphate biosynthesis in Marinobacter segnicrescens

Class: Cofactor biosynthesis. Proteins placed by automatic annotation (unreviewed entries).

Sub-pathway: 7,8-dihydroneopterin triphosphate from GTP
Step 1 of 1: GTP cyclohydrolase I (EC 3.5.4.16). Genes: folE (SAMN04487962_11067, A0A1I0ENS5)
  GTP + H2O = 7,8-dihydroneopterin 3'-triphosphate + formate + H(+) [RHEA:17473]
